Viral life cycle - HIV-1 - Corynebacterium deserti
KEGG pathway cdx03250
Organism: Corynebacterium deserti (Prokaryotes > Bacteria > Actinomycetota > Corynebacterium)
Genes are placed on KEGG's reference pathway by orthology. The organism may not use every step.
Class: Genetic Information Processing > Information processing in viruses

Genes:
ppiA (CDES_00150): putative peptidyl-prolyl cis-trans isomerase [K03767; EC 5.2.1.8]
